One subsystem of EMBL GEMs Lactobacillus malefermentans DSM 5705 KCTC 3548, a genome-scale metabolic model of Lactobacillus malefermentans DSM 5705 KCTC 3548: 6 reactions and 6 genes.
The model file names no subsystems; reactions are grouped by the subsystem or pathway that their identifiers have in BiGG, VMH, KEGG or MetaCyc, so a group may be only a fragment of its pathway.

1. Arabinose reductase, EC 1.1.1.2, 1.1.1.21
   L-Arabinose + H+ + NADPH ⇌ NADP+ + L Arabinitol  (cytosol)
   Genes: WP_010620354.1

2. Glyoxalate carboligase, EC 4.1.1.47
   2 Glyoxylate + H+ → CO2 + 2 Hydroxy 3 oxopropanoate  (cytosol)
   Genes: WP_010619554.1

3. 2 hydroxy 3 oxopropionate reductase  NAD, EC 1.1.1, 1.1.1.60
   (R)-Glycerate + NAD+ ⇌ H+ + NADH + 2 Hydroxy 3 oxopropanoate  (cytosol)
   Genes: WP_010619455.1

4. Gluconokinase, EC 2.7.1.12
   ATP + D Gluconate → 6-Phospho-D-gluconate + ADP + H+  (cytosol)
   Genes: WP_010619654.1

5. Maltodextrin glucosidase  dextrin
   2 H2O + Dextrin → 2 D-Glucose  (cytosol)
   Genes: WP_033445173.1

6. B phosphoglucomutase, EC 5.4.2.6
   Beta D glucose 6 phosphate ⇌ Beta D Glucose 1 phosphate  (cytosol)
   Genes: WP_010619274.1

Genes: WP_010620354.1, WP_010619554.1, WP_010619654.1, WP_010619455.1, WP_033445173.1, WP_010619274.1

Subsystem: Carbohydrates and related molecules